GMP biosynthesis in Ferrithrix thermotolerans DSM 19514

Class: Purine metabolism. Proteins placed by automatic annotation (unreviewed entries).

Sub-pathway: GMP from XMP (L-Gln route)
Step 1 of 1: GMP synthase (glutamine-hydrolyzing) (EC 6.3.5.2). Genes: guaA (SAMN02745225_00413, A0A1M4SW18)
  XMP + L-glutamine + ATP + H2O = GMP + L-glutamate + AMP + diphosphate + 2 H(+) [RHEA:11680]
